Tetrahydrofolate biosynthesis in Nitrosomonas communis

Class: Cofactor biosynthesis. Proteins placed by automatic annotation (unreviewed entries).

Sub-pathway: 7,8-dihydrofolate from 2-amino-4-hydroxy-6-hydroxymethyl-7,8-dihydropteridine diphosphate and 4-aminobenzoate
Step 1 of 2: dihydropteroate synthase (EC 2.5.1.15). Genes: AAW31_05765 (A0A0F7KF51), SAMN05421863_101011 (A0A1I4MH16)
  (7,8-dihydropterin-6-yl)methyl diphosphate + 4-aminobenzoate = 7,8-dihydropteroate + diphosphate [RHEA:19949]
Step 2 of 2: tetrahydrofolate synthase (EC 6.3.2.17); dihydrofolate synthase (EC 6.3.2.12). Genes: AAW31_15695 (A0A0F7KJH2)
  (6S)-5,6,7,8-tetrahydrofolyl-(gamma-L-Glu)(n) + L-glutamate + ATP = (6S)-5,6,7,8-tetrahydrofolyl-(gamma-L-Glu)(n+1) + ADP + phosphate + H(+) [RHEA:10580]
  7,8-dihydropteroate + L-glutamate + ATP = 7,8-dihydrofolate + ADP + phosphate + H(+) [RHEA:23584]
  10-formyltetrahydrofolyl-(gamma-L-Glu)(n) + L-glutamate + ATP = 10-formyltetrahydrofolyl-(gamma-L-Glu)(n+1) + ADP + phosphate + H(+) [RHEA:51904]
  (6R)-5,10-methylenetetrahydrofolyl-(gamma-L-Glu)(n) + L-glutamate + ATP = (6R)-5,10-methylenetetrahydrofolyl-(gamma-L-Glu)(n+1) + ADP + phosphate + H(+) [RHEA:51912]
Step 2 of 2: tetrahydrofolate synthase (EC 6.3.2.17); dihydrofolate synthase (EC 6.3.2.12). Genes: SAMN05421863_101337 (A0A1I4N5Q0)
  (6S)-5,6,7,8-tetrahydrofolyl-(gamma-L-Glu)(n) + L-glutamate + ATP = (6S)-5,6,7,8-tetrahydrofolyl-(gamma-L-Glu)(n+1) + ADP + phosphate + H(+) [RHEA:10580]
  7,8-dihydropteroate + L-glutamate + ATP = 7,8-dihydrofolate + ADP + phosphate + H(+) [RHEA:23584]
  (6R)-5,10-methylenetetrahydrofolyl-(gamma-L-Glu)(n) + L-glutamate + ATP = (6R)-5,10-methylenetetrahydrofolyl-(gamma-L-Glu)(n+1) + ADP + phosphate + H(+) [RHEA:51912]
  10-formyltetrahydrofolyl-(gamma-L-Glu)(n) + L-glutamate + ATP = 10-formyltetrahydrofolyl-(gamma-L-Glu)(n+1) + ADP + phosphate + H(+) [RHEA:51904]

Sub-pathway: 5,6,7,8-tetrahydrofolate from 7,8-dihydrofolate
Step 1 of 1: dihydrofolate reductase (EC 1.5.1.3). Genes: AAW31_00765 (A0A0F7K8Y8), SAMN05421863_100259 (A0A1I4JIE4)
  (6S)-5,6,7,8-tetrahydrofolate + NADP(+) = 7,8-dihydrofolate + NADPH + H(+) [RHEA:15009]

Not placed at a step:
Other members. Genes: AAW31_08535 (A0A0F7KBP6), SAMN05421863_100586 (A0A1I4KZJ7)
